Glycolysis/gluconeogenesis in Helicobacter cinaedi CCUG 18818
Subsystem of AGORA2 Helicobacter cinaedi CCUG 18818, a genome-scale metabolic model of Helicobacter cinaedi CCUG 18818, version 2.01. It holds 18 reactions and 17 genes.
Reactions are grouped by the subsystem they have in other AGORA2 strains.

1. Acetyl Coenzyme A Synthetase, EC 6.2.1.1
   Acetate + ATP + CoA -> Acetyl-CoA + AMP + Diphosphate  (cytoplasm)
   Genes: 537971.5.peg.607

2. pyruvate dehydrogenase (dihydrolipoamide) reversible, EC 2.3.1.12
   S-Acetyldihydrolipoamide + CoA <-> Acetyl-CoA + dihydrolipoamide  (cytoplasm)

3. pyruvate dehydrogenase (dihydrolipoamide dehydrogenase), EC 1.8.1.4
   dihydrolipoamide + NAD+ -> H+ + lipoamide + NADH  (cytoplasm)

4. pyruvate dehydrogenase (lipoamide), EC 1.2.4.1
   H+ + lipoamide + Pyruvate -> S-Acetyldihydrolipoamide + CO2  (cytoplasm)

5. alcohol dehydrogenase (ethanol), EC 1.1.1.1, 1.1.1.71
   Ethanol + NAD+ <-> Acetaldehyde + H+ + NADH  (cytoplasm)
   Genes: 537971.5.peg.1095 or 537971.5.peg.399

6. Enolase, EC 4.2.1.11
   D-Glycerate 2-phosphate <-> H2O + Phosphoenolpyruvate  (cytoplasm)
   Genes: 537971.5.1999_3.peg

7. Fructose-Bisphosphate Aldolase, EC 4.1.2.13
   D-Fructose 1,6-bisphosphate <-> Dihydroxyacetone phosphate + Glyceraldehyde 3-phosphate  (cytoplasm)
   Genes: 537971.5.1518_5.peg

8. Triose-Phosphate Isomerase, EC 5.3.1.1
   Dihydroxyacetone phosphate <-> Glyceraldehyde 3-phosphate  (cytoplasm)
   Genes: 537971.5.173_45.peg

9. Glyceraldehyde-3-Phosphate Dehydrogenase, EC 1.2.1.12, 1.2.1.59
   Glyceraldehyde 3-phosphate + NAD+ + phosphate <-> 3-Phospho-D-glyceroyl phosphate + H+ + NADH  (cytoplasm)
   Genes: 537971.5.378_11.peg or 537971.5.544_11.peg

10. Acylphosphatase, EC 3.6.1.7
   3-Phospho-D-glyceroyl phosphate + H2O -> 3-Phospho-D-glycerate + H+ + phosphate  (cytoplasm)
   Genes: 537971.5.peg.1076

11. Phosphoglycerate Kinase, EC 2.7.2.3
   3-Phospho-D-glycerate + ATP <-> 3-Phospho-D-glyceroyl phosphate + ADP  (cytoplasm)
   Genes: 537971.5.952_30.peg

12. Phosphoglycerate Mutase, EC 5.4.2.1, 5.4.2.11, 5.4.2.12
   D-Glycerate 2-phosphate <-> 3-Phospho-D-glycerate  (cytoplasm)
   Genes: 537971.5.405_34.peg

13. Fructose-Bisphosphatase, EC 3.1.3.11
   D-Fructose 1,6-bisphosphate + H2O -> D-Fructose 6-phosphate + phosphate  (cytoplasm)
   Genes: 537971.5.1804_8.peg

14. beta-D-Glucose 6-phosphate ketol-isomerase, EC 5.3.1.9
   beta-D-glucose 6-phosphate <-> D-Fructose 6-phosphate  (cytoplasm)
   Genes: 537971.5.peg.543

15. Glucose-6-Phosphate Isomerase, EC 5.3.1.9
   D-Glucose 6-phosphate <-> D-Fructose 6-phosphate  (cytoplasm)
   Genes: 537971.5.543_27.peg

16. Phosphoglucomutase, EC 5.4.2.2, 5.4.2.5, 5.4.2.8
   D-Glucose 1-phosphate <-> D-Glucose 6-phosphate  (cytoplasm)
   Genes: 537971.5.peg.1929

17. alpha-D-Glucose 6-phosphate ketol-isomerase, EC 5.3.1.9
   D-Glucose 6-phosphate <-> beta-D-glucose 6-phosphate  (cytoplasm)
   Genes: 537971.5.peg.543

18. phosphoenolpyruvate synthase, EC 2.7.9.2
   ATP + H2O + Pyruvate -> AMP + 2 H+ + Phosphoenolpyruvate + phosphate  (cytoplasm)
   Genes: 537971.5.peg.1232 or 537971.5.peg.1853